Organism: Melittangium boletus DSM 14713, genome GCF_002305855.1 (Myxococcota); 16 of 20 orthologous groups of one pathway present.

- PurF, Glutamine phosphoribosylpyrophosphate amidotransferase (COG0034; EC 2.4.2.14): MEBOL_RS23045 (WP_095979472.1, 465 aa)
- PurD, Phosphoribosylamine-glycine ligase (COG0151; EC 6.3.4.13): MEBOL_RS01520 (WP_095975746.1, 422 aa)
- PurN, Folate-dependent phosphoribosylglycinamide formyltransferase (COG0299; EC 2.1.2.2): MEBOL_RS02260 (WP_095975866.1, 220 aa)
- PurU, Formyltetrahydrofolate hydrolase (COG0788; EC 3.5.1.10): MEBOL_RS24660 (WP_095979754.1, 291 aa)
- PurL1, Phosphoribosylformylglycinamidine (FGAM) synthase, synthetase domain (COG0046; EC 6.3.5.3): MEBOL_RS00595 (WP_095975593.1, 1296 aa)
- PurL2, Phosphoribosylformylglycinamidine (FGAM) synthase, glutamine amidotransferase domain (COG0047; EC 6.3.5.3): MEBOL_RS00595 (WP_095975593.1, 1296 aa)
- PurM, Phosphoribosylaminoimidazole (AIR) synthetase (COG0150; EC 6.3.3.1): MEBOL_RS02255 (WP_095975865.1, 345 aa)
- PurK, Phosphoribosylaminoimidazole carboxylase (NCAIR synthetase) (COG0026; EC 6.3.4.18): MEBOL_RS04000 (WP_095976160.1, 380 aa)
- PurE, Phosphoribosylcarboxyaminoimidazole (NCAIR) mutase (COG0041; EC 5.4.99.18): MEBOL_RS03995 (WP_095982575.1, 153 aa)
- PurC, Phosphoribosylaminoimidazole-succinocarboxamide (SAICAR) synthase (COG0152; EC 6.3.2.6): MEBOL_RS05870 (WP_095976478.1, 319 aa)
- PurB, Adenylosuccinate lyase (COG0015; EC 4.3.2.2): MEBOL_RS05875 (WP_095976479.1, 437 aa)
- PurH, Phosphoribosylaminoimidazolecarboxamide formyltransferase (AICAR transformylase) (COG0138; EC 2.1.2.3): MEBOL_RS01535 (WP_095975749.1, 514 aa)
- PurA, Adenylosuccinate synthase (COG0104; EC 6.3.4.4): MEBOL_RS03240 (WP_095976029.1, 436 aa), MEBOL_RS11780 (WP_095977518.1, 441 aa), MEBOL_RS12480 (WP_095977644.1, 434 aa)
- GuaB, IMP dehydrogenase/GMP reductase (COG0516; EC 1.1.1.205): MEBOL_RS12470 (WP_095977642.1, 385 aa), MEBOL_RS36315 (WP_095981695.1, 485 aa), MEBOL_RS36555 (WP_095981739.1, 478 aa)
- GuaA1, GMP synthase, glutamine amidotransferase domain (COG0518; EC 6.3.5.2): MEBOL_RS06480 (WP_095976593.1, 245 aa), MEBOL_RS36305 (WP_095983224.1, 517 aa), MEBOL_RS36725 (WP_095981767.1, 235 aa)
- GuaA2, GMP synthase, PP-ATPase domain/subunit (COG0519; EC 6.3.5.2): MEBOL_RS36305 (WP_095983224.1, 517 aa)
Not found in this genome: PurT (COG0027), PurS (COG1828), PurP (COG1759), PurO (COG3363)

Pathway or system: Purine biosynthesis.
